Citric Acid Cycle in Arthrobacter woluwensis DSM 10495
Subsystem of EMBL GEMs Arthrobacter woluwensis DSM 10495, a genome-scale metabolic model of Arthrobacter woluwensis DSM 10495. It holds 13 reactions and 15 genes.
The model file names no subsystems; reactions are grouped by the subsystem or pathway that their identifiers have in BiGG, VMH, KEGG or MetaCyc, so a group may be only a fragment of its pathway.

1. Oxoglutarate dehydrogenase (dihydrolipoamide S-succinyltransferase) (AKGDb), EC 2.3.1.61
   CoA + S Succinyldihydrolipoamide → Succinyl-CoA + Dihydrolipoamide  (cytosol)
   Genes: WP_066212963.1

2. Succinyl-CoA synthetase (ADP-forming) (SUCOAS), EC 6.2.1.5
   ATP + CoA + Succinate ⇌ ADP + Phosphate + Succinyl-CoA  (cytosol)
   Genes: WP_066214341.1 and WP_066214343.1

3. Fumarate reductase (FRD3), EC 1.3.99.1
   2-Demethylmenaquinol 8 + Fumarate → 2-Demethylmenaquinone 8 + Succinate  (cytosol)
   Genes: WP_066214459.1 and WP_066214461.1 and WP_066214463.1 and WP_082724158.1

4. Fumarase (FUM), EC 4.2.1.2
   Fumarate + H2O ⇌ L-Malate  (cytosol)
   Genes: WP_066214570.1

5. Malate dehydrogenase (ubiquinone 8 as acceptor) (MDH2)
   L-Malate + Ubiquinone-8 → Oxaloacetate + Ubiquinol-8  (cytosol)
   Genes: WP_066211920.1

6. Citrate synthase (CS), EC 2.3.3.3
   Acetyl-CoA + H2O + Oxaloacetate → Citrate + CoA + H+  (cytosol)
   Genes: WP_066211246.1 or WP_066215702.1

7. Aconitase (ACONT), EC 4.2.1.3
   Citrate ⇌ Isocitrate  (cytosol)
   Genes: WP_066212291.1

8. Isocitrate dehydrogenase (NADP) (ICDHyr), EC 1.1.1.42
   Isocitrate + NADP+ ⇌ 2-Oxoglutarate + CO2 + NADPH  (cytosol)
   Genes: WP_066214401.1

9. 2 oxoglutarate decarboxylase (OXGDC), EC 4.1.1.71
   2-Oxoglutarate + H+ → CO2 + Succinic semialdehyde  (cytosol)
   Genes: WP_066210992.1

10. Citrate lyase (CITL), EC 4.1.3.6
   Citrate → Acetate + Oxaloacetate  (cytosol)
   Genes: WP_066215252.1

11. Malate dehydrogenase (menaquinone 8 as acceptor) (MDH3)
   L-Malate + Menaquinone 8 → Menaquinol 8 + Oxaloacetate  (cytosol)
   Genes: WP_066211920.1

12. Fumarate reductase (FRD2)
   Fumarate + Menaquinol 8 → Menaquinone 8 + Succinate  (cytosol)
   Genes: WP_066214459.1 and WP_066214461.1 and WP_066214463.1 and WP_082724158.1

13. Succinate dehydrogenase (SUCD1), EC 1.3.5.1
   FADH2 + Fumarate → FAD + Succinate  (cytosol)
   Genes: WP_066214459.1 and WP_066214461.1 and WP_066214463.1 and WP_082724158.1